Putative Transporters in Bradyrhizobium erythrophlei GAS478
Subsystem of EMBL GEMs Bradyrhizobium erythrophlei GAS478, a genome-scale metabolic model of Bradyrhizobium erythrophlei GAS478. It holds 5 reactions and 4 genes.
The model file names no subsystems; reactions are grouped by the subsystem or pathway that their identifiers have in BiGG, VMH, KEGG or MetaCyc, so a group may be only a fragment of its pathway.

reaction | equation | compartment | EC | gene rule | PMID
CYNTt2: Cyanate transport via proton symport | Cyanate [extracellular space] + H+ [extracellular space] → Cyanate [cytosol] + H+ [cytosol] | several | - | - | -
GLCRt2r: D-glucarate transport via proton symport, reversible | D-Glucarate [extracellular space] + H+ [extracellular space] ⇌ D-Glucarate [cytosol] + H+ [cytosol] | several | - | WP_074271744.1 or WP_074276411.1 | -
HCINNMt2r: 3-hydroxycinnamic acid transport via proton symport, reversible | 3-hydroxycinnamic acid [extracellular space] + H+ [extracellular space] ⇌ 3-hydroxycinnamic acid [cytosol] + H+ [cytosol] | several | - | WP_074271777.1 | -
HPPPNt2r: 3-(3-hydroxyphenyl)propionate transport via proton symport, reversible | 3-(3-hydroxy-phenyl)propionate [extracellular space] + H+ [extracellular space] ⇌ 3-(3-hydroxy-phenyl)propionate [cytosol] + H+ [cytosol] | several | - | WP_074271777.1 | -
PPPNt2r: 3-phenylpropionate transport via proton symport, reversible | H+ [extracellular space] + Phenylpropanoate [extracellular space] ⇌ H+ [cytosol] + Phenylpropanoate [cytosol] | several | - | WP_074274635.1 | -

Genes: WP_074271744.1, WP_074276411.1, WP_074271777.1, WP_074274635.1